EMBL GEMs Collinsella phocaeensis Marseille P3245: Pyruvate metabolism
Organism: Collinsella phocaeensis Marseille P3245
9 reactions and 12 genes.
The model file names no subsystems; reactions are grouped by the subsystem or pathway that their identifiers have in BiGG, VMH, KEGG or MetaCyc, so a group may be only a fragment of its pathway.

1. Acetate kinase (ACKr), EC 2.7.2.15
   Acetate + ATP <-> Acetyl phosphate + ADP  (cytosol)
   Genes: WP_072415702.1

2. Phosphotransacetylase (PTAr), EC 2.3.1.8
   Acetyl-CoA + Phosphate <-> Acetyl phosphate + Coenzyme A  (cytosol)
   Genes: WP_072415698.1

3. D-lactate dehydrogenase (LDH_D), EC 1.1.1.28
   D-Lactate + Nicotinamide adenine dinucleotide <-> H+ + Nicotinamide adenine dinucleotide - reduced + Pyruvate  (cytosol)
   Genes: WP_072415266.1 or WP_072415717.1

4. Pyruvate formate lyase (PFL), EC 2.3.1.54
   Coenzyme A + Pyruvate -> Acetyl-CoA + Formate  (cytosol)
   Genes: WP_072415241.1 or (WP_072414432.1 and WP_072415241.1) or (WP_072414520.1 and WP_072414521.1)

5. Acetaldehyde dehydrogenase (acetylating) (ACALD), EC 1.2.1.10
   Acetaldehyde + Coenzyme A + Nicotinamide adenine dinucleotide <-> Acetyl-CoA + H+ + Nicotinamide adenine dinucleotide - reduced  (cytosol)
   Genes: WP_072414518.1

6. Acetaldehyde dehydrogenase (ADHEr)
   Acetyl-CoA + 2 H+ + 2 Nicotinamide adenine dinucleotide - reduced -> Coenzyme A + Ethanol + 2 Nicotinamide adenine dinucleotide  (cytosol)
   Genes: WP_072414518.1

7. Alcohol dehydrogenase (ethanol) (ALCD2x), EC 1.1.1.71
   Ethanol + Nicotinamide adenine dinucleotide <-> Acetaldehyde + H+ + Nicotinamide adenine dinucleotide - reduced  (cytosol)
   Genes: WP_072414518.1 or WP_072414522.1

8. Alcohol dehydrogenase  reverse rxn  acetaldehyde   ethanol (ALCD2ir), EC 1.1.1.71
   Acetaldehyde + H+ + Nicotinamide adenine dinucleotide - reduced -> Ethanol + Nicotinamide adenine dinucleotide  (cytosol)
   Genes: WP_072414518.1

9. Oxaloacetate decarboxylase (OAADC), EC 4.1.1.3
   H+ + Oxaloacetate -> CO2 + Pyruvate  (cytosol)
   Genes: WP_072414886.1 or WP_083581517.1